Lycopene biosynthesis in Volvox africanus

Class: Carotenoid biosynthesis. Proteins placed by automatic annotation (unreviewed entries).

Member: 15-cis-phytoene desaturase (EC 1.3.5.5). Genes: Vafri_4473 (A0A8J4AVE0)
  2 a plastoquinone + 15-cis-phytoene = 9,9',15-tri-cis-zeta-carotene + 2 a plastoquinol [RHEA:30287]
Member: prolycopene isomerase (EC 5.2.1.13). Genes: Vafri_4859 (A0A8J4AUV0)
  7,7',9,9'-tetra-cis-lycopene = all-trans-lycopene [RHEA:30971]
